MapMan bin: Protein homeostasis > proteolysis > serine-type peptidase activities > S16-class protease (LON)
Species: Zea mays
Database: MapMan bin assignment (PLAZA 5.0)
Identifier: 19.4.2.4
Parent bin: Protein homeostasis > proteolysis > serine-type peptidase activities

Genes assigned to this bin (12):
LOC100193513, LOC100193623, LOC100217250, LOC100278355, LOC100280808, LOC100384172, LOC103647953, LOC103651221, LOC103652894, LOC732810, LOC732820, Zm00001eb380450
